C5-Branched dibasic acid metabolism - Sphingobacterium oryzagri
KEGG pathway sop00660
Organism: Sphingobacterium oryzagri (Prokaryotes > Bacteria > Bacteroidota > Sphingobacterium)
Projected from a reference pathway through KEGG orthologs, so not all of it need apply to this organism.
Only part of this genome's gene assignments is listed here.
Class: Metabolism > Carbohydrate metabolism

Isoleucine biosynthesis, pyruvate => 2-oxobutanoate (module M00535, partly present)
1) Pyruvate => (R)-2-Methylmalate. Reaction R07399.
2) (R)-2-Methylmalate <=> 2-Methylmaleate. (R)-2-Methylmalate <=> 2-Methylmaleate + H2O (R03896, EC 4.2.1.35). Catalysed by 3-isopropylmalate/(R)-2-methylmalate dehydratase large subunit: leuC (PQ465_01410); 3-isopropylmalate/(R)-2-methylmalate dehydratase small subunit: leuD (PQ465_01405).
3) 2-Methylmaleate <=> D-erythro-3-Methylmalate. 2-Methylmaleate + H2O <=> D-erythro-3-Methylmalate (R03898, EC 4.2.1.35). Catalysed by 3-isopropylmalate/(R)-2-methylmalate dehydratase large subunit: leuC; 3-isopropylmalate/(R)-2-methylmalate dehydratase small subunit: leuD.
4) D-erythro-3-Methylmalate <=> 2-Oxobutanoate. 2-Oxobutanoate + CO2 + NADH + H+ <=> D-erythro-3-Methylmalate + NAD+ (R00994, EC 1.1.1.85). Catalysed by 3-isopropylmalate dehydrogenase: leuB (PQ465_01395).

Further reactions
* Pyruvate => (S)-2-Acetolactate. (S)-2-Acetolactate + CO2 <=> 2 Pyruvate (R00226, EC 2.2.1.6). Catalysed by acetolactate synthase I/II/III large subunit: ilvB (PQ465_01435); acetolactate synthase I/III small subunit: ilvN (PQ465_01425).
* Itaconate <=> Itaconyl-CoA. ATP + Itaconate + CoA <=> ADP + Orthophosphate + Itaconyl-CoA (R02404, EC 6.2.1.5). Catalysed by succinyl-CoA synthetase alpha subunit: sucD (PQ465_05280); succinyl-CoA synthetase beta subunit: sucC (PQ465_17670).
